Organism: Posidoniimonas polymericola. Proteins placed by automatic annotation (unreviewed entries).

Sub-pathway: CoA from (R)-pantothenate
Step 1 of 5: pantothenate kinase (EC 2.7.1.33). Genes: coaX (Pla123a_00480, A0A5C5ZEH3)
  (R)-pantothenate + ATP = (R)-4'-phosphopantothenate + ADP + H(+) [RHEA:16373]
Step 4 of 5: pantetheine-phosphate adenylyltransferase (EC 2.7.7.3). Genes: coaD (Pla123a_20770, A0A5C5YR71)
  (R)-4'-phosphopantetheine + ATP + H(+) = 3'-dephospho-CoA + diphosphate [RHEA:19801]
Step 5 of 5: dephospho-CoA kinase (EC 2.7.1.24). Genes: coaE (Pla123a_27910, A0A5C5YMC9)
  3'-dephospho-CoA + ATP = ADP + CoA + H(+) [RHEA:18245]

Pathway: coenzyme A biosynthesis (cofactor biosynthesis) in Posidoniimonas polymericola.
